Cortisol synthesis and secretion - Bos indicus (zebu cattle)
KEGG pathway biu04927
Organism: Bos indicus (zebu cattle) (Eukaryotes > Animals > Mammals > Artiodactyla)
Genes are placed on KEGG's reference pathway by orthology. The organism may not use every step.
Class: Organismal Systems > Endocrine system

Cortisol is the main endogenous glucocorticoid, which affects a plethora of physiological functions, e.g., lipid and glucose metabolism, metabolic homeostasis and adaptation to stress. Cortisol production is primarily regulated by corticotropin (ACTH) in zona fasciculata. The stimulatory effect of ACTH on cortisol synthesis depends on cAMP dependent signaling, but also involves membrane depolarization and increased cytosolic Ca2+. Each of cAMP and Ca2+ induces the expression of StAR, stimulating intramitochondrial cholesterol transfer, as well as the steroidogenic enzymes in the pathway from cholesterol to cortisol (e.g., CHE, CYP17A1, CYP11B1).

Interactions and regulation (reference wiring, genes placed by orthology)
  Key: -> activation, -| inhibition, => induced expression, =| repressed expression, --- binding, -+- dissociation, ..> indirect effect, -/- lost interaction, ... state change.
  MC2R --- MRAP
  POMC -> MC2R
  MC2R -> 109567291 [GNAS]/109567292 [GNAS]
  109567291 [GNAS]/109567292 [GNAS] -> ADCY1 group (ADCY1, ADCY2, ADCY3, ADCY4, ADCY5, ADCY6, ADCY7, ADCY8, ADCY9)
  ADCY1 group -> 3',5'-Cyclic AMP
  3',5'-Cyclic AMP -> PRKACB/PRKACA
  PRKACB/PRKACA -| KCNK2
  PRKACB/PRKACA -> NR5A1; NR4A1; SP1; PBX1; CREB1 group (CREB1, ATF2, ATF4, CREB3L4, CREB3L2, CREB3, CREB3L1, CREB3L3, CREB5, ATF6B)
  NR5A1 => 109568377 [CYP11B1]/109568177 [CYP11B1]/109568372 [CYP11B1]; CYP17A1/109553214 [CYP17A]; STAR; NCEH1
  KCNK2 -> CACNA1G/CACNA1H/CACNA1I (indirect effect)
  CREB1 group => STAR; 109568377 [CYP11B1]/109568177 [CYP11B1]/109568372 [CYP11B1]; CYP17A1/109553214 [CYP17A]; NCEH1
  PBX1 => 109568377 [CYP11B1]/109568177 [CYP11B1]/109568372 [CYP11B1]; CYP17A1/109553214 [CYP17A]; STAR; NCEH1
  SP1 => 109568377 [CYP11B1]/109568177 [CYP11B1]/109568372 [CYP11B1]; CYP17A1/109553214 [CYP17A]; STAR; NCEH1
  NR4A1 => 109568377 [CYP11B1]/109568177 [CYP11B1]/109568372 [CYP11B1]; CYP17A1/109553214 [CYP17A]; STAR; NCEH1
  AGT -> AGTR1
  AGTR1 -> GNAQ/GNA11
  GNAQ/GNA11 -> PLCB3 group (PLCB3, PLCB1, PLCB4, PLCB2)
  GNAQ/GNA11 -| KCNK2 (indirect effect)
  PLCB3 group -> D-myo-Inositol 1,4,5-trisphosphate
  D-myo-Inositol 1,4,5-trisphosphate -> ITPR1/ITPR2/ITPR3
  Calcium cation -| KCNK2

Genes
  POMC (109566326): pro-opiomelanocortin [K05228]
  MC2R (109577760): adrenocorticotropic hormone receptor [K04200]
  MRAP (109555936): melanocortin-2 receptor accessory protein [K22398]
  109567291: guanine nucleotide-binding protein G(s) subunit alpha isoforms XLas-like [K04632]
  109567292: neuroendocrine secretory protein 55 [K04632]
  ADCY1 (109557525): adenylate cyclase type 1 [K08041; EC 4.6.1.1]
  ADCY2 (109574822): adenylate cyclase type 2 [K08042; EC 4.6.1.1]
  ADCY3 (109566330): adenylate cyclase type 3 [K08043; EC 4.6.1.1]
  ADCY4 (109564199): adenylate cyclase type 4 [K08044; EC 4.6.1.1]
  ADCY5 (109555842): adenylate cyclase type 5 [K08045; EC 4.6.1.1]
  ADCY6 (109559159): adenylate cyclase type 6 isoform X1 [K08046; EC 4.6.1.1]
  ADCY7 (109572478): adenylate cyclase type 7 isoform X1 [K08047; EC 4.6.1.1]
  ADCY8 (109568647): adenylate cyclase type 8 isoform X1 [K08048; EC 4.6.1.1]
  ADCY9 (109578364): adenylate cyclase type 9 isoform X1 [K08049; EC 4.6.1.1]
  PDE8A (109575441): high affinity cAMP-specific and IBMX-insensitive 3',5'-cyclic phosphodiesterase 8A [K18437; EC 3.1.4.53]
  PDE8B (109564655): high affinity cAMP-specific and IBMX-insensitive 3',5'-cyclic phosphodiesterase 8B isoform X1 [K18437; EC 3.1.4.53]
  PRKACB (109556827): LOW QUALITY PROTEIN: cAMP-dependent protein kinase catalytic subunit beta [K04345; EC 2.7.11.11]
  PRKACA (109561498): cAMP-dependent protein kinase catalytic subunit alpha [K04345; EC 2.7.11.11]
  NR5A1 (109566455): steroidogenic factor 1 isoform X1 [K08560]
  NR4A1 (109559075): nuclear receptor subfamily 4 group A member 1 isoform X1 [K04465]
  SP1 (109559035): transcription factor Sp1 isoform X1 [K04684]
  PBX1 (109577841): pre-B-cell leukemia transcription factor 1 isoform X1 [K09355]
  CREB1 (109570093): cyclic AMP-responsive element-binding protein 1 isoform X1 [K05870]
  ATF2 (109566270): LOW QUALITY PROTEIN: cyclic AMP-dependent transcription factor ATF-2 [K04450]
  ATF4 (109559832): cyclic AMP-dependent transcription factor ATF-4 [K04374]
  CREB3L4 (109554418): cyclic AMP-responsive element-binding protein 3-like protein 4 isoform X1 [K09048]
  CREB3L2 (109557676): LOW QUALITY PROTEIN: cyclic AMP-responsive element-binding protein 3-like protein 2 [K09048]
  CREB3 (109563018): cyclic AMP-responsive element-binding protein 3 isoform X1 [K09048]
  CREB3L1 (109569868): cyclic AMP-responsive element-binding protein 3-like protein 1 [K09048]
  CREB3L3 (109561750): cyclic AMP-responsive element-binding protein 3-like protein 3 isoform X1 [K09048]
  CREB5 (109557489): cyclic AMP-responsive element-binding protein 5 isoform X1 [K09047]
  ATF6B (109576848): cyclic AMP-dependent transcription factor ATF-6 beta isoform X1 [K09049]
  109568377: LOW QUALITY PROTEIN: cytochrome P450 11B1, mitochondrial-like [K00497; EC 1.14.15.4]
  109568177: LOW QUALITY PROTEIN: cytochrome P450 11B1, mitochondrial-like [K00497; EC 1.14.15.4]
  109568372: cytochrome P450 11B1, mitochondrial [K00497; EC 1.14.15.4]
  CYP17A1 (109579081): steroid 17-alpha-hydroxylase/17,20 lyase [K00512; EC 1.14.14.19, 1.14.14.32]
  109553214: steroid 17-alpha-hydroxylase/17,20 lyase-like [K00512; EC 1.14.14.19, 1.14.14.32]
  STAR (109553478): steroidogenic acute regulatory protein, mitochondrial isoform X1 [K16931]
  NCEH1 (109558001): neutral cholesterol ester hydrolase 1 isoform X1 [K14349; EC 3.1.1.-]
  AGT (109553744): angiotensinogen [K09821]
  AGTR1 (109559421): type-1 angiotensin II receptor [K04166]
  GNAQ (109562978): guanine nucleotide-binding protein G(q) subunit alpha [K04634]
  GNA11 (109561778): guanine nucleotide-binding protein subunit alpha-11 [K04635]
  PLCB3 (109554384): 1-phosphatidylinositol 4,5-bisphosphate phosphodiesterase beta-3 [K05858; EC 3.1.4.11]
  PLCB1 (109567852): 1-phosphatidylinositol 4,5-bisphosphate phosphodiesterase beta-1 isoform X1 [K05858; EC 3.1.4.11]
  PLCB4 (109567854): 1-phosphatidylinositol 4,5-bisphosphate phosphodiesterase beta-4 isoform X1 [K05858; EC 3.1.4.11]
  PLCB2 (109564927): LOW QUALITY PROTEIN: 1-phosphatidylinositol 4,5-bisphosphate phosphodiesterase beta-2 [K05858; EC 3.1.4.11]
  ITPR1 (109576135): LOW QUALITY PROTEIN: inositol 1,4,5-trisphosphate receptor type 1 [K04958]
  ITPR2 (109558547): inositol 1,4,5-trisphosphate receptor type 2 [K04959]
  ITPR3 (109576552): inositol 1,4,5-trisphosphate receptor type 3 [K04960]
  KCNK2 (109570750): potassium channel subfamily K member 2 isoform X1 [K04913]
  CACNA1G (109574240): voltage-dependent T-type calcium channel subunit alpha-1G isoform X1 [K04854]
  CACNA1H (109578051): voltage-dependent T-type calcium channel subunit alpha-1H [K04855]
  CACNA1I (109558631): voltage-dependent T-type calcium channel subunit alpha-1I [K04856]
  CACNA1C (109558615): LOW QUALITY PROTEIN: voltage-dependent L-type calcium channel subunit alpha-1C [K04850]
  CACNA1D (109576190): voltage-dependent L-type calcium channel subunit alpha-1D isoform X1 [K04851]
  CACNA1F (109554975): voltage-dependent L-type calcium channel subunit alpha-1F isoform X1 [K04853]
  ORAI1 (109571127): calcium release-activated calcium channel protein 1 isoform X1 [K16056]
  KCNA4 (109570048): potassium voltage-gated channel subfamily A member 4 [K04877]
  KCNK3 (109565592): potassium channel subfamily K member 3 [K04914]
  LDLR (109561609): low-density lipoprotein receptor isoform X1 [K12473]
  SCARB1 (109571356): scavenger receptor class B member 1 isoform X1 [K13885]
  CYP11A1 (109575664): cholesterol side-chain cleavage enzyme, mitochondrial [K00498; EC 1.14.15.6]
  109555859: 3 beta-hydroxysteroid dehydrogenase/Delta 5-->4-isomerase [K00070; EC 1.1.1.145, 5.3.3.1]
  CYP21A2 (109576856): steroid 21-hydroxylase [K00513; EC 1.14.14.16]

Compounds on the reference map, across all species
AMP; Calcium cation; Cholesterol; Potassium cation; Progesterone; 3',5'-Cyclic AMP; Cortisol; 17alpha-Hydroxyprogesterone; D-myo-Inositol 1,4,5-trisphosphate; Pregnenolone; 17alpha-Hydroxypregnenolone; 11-Deoxycortisol

Related pathways
  Steroid hormone biosynthesis; Calcium signaling pathway; cAMP signaling pathway; Aldosterone-regulated sodium reabsorption
